Urea degradation in Rudaeicoccus suwonensis

Class: Nitrogen metabolism. Proteins placed by automatic annotation (unreviewed entries).

Sub-pathway: CO(2) and NH(3) from urea (urease route)
Step 1 of 1: urease (EC 3.5.1.5). Genes: ureC (BKA23_0343, A0A561E7I3)
  urea + 2 H2O + H(+) = hydrogencarbonate + 2 NH4(+) [RHEA:20557]
